Organism: Oceanococcus atlanticus. Proteins placed by automatic annotation (unreviewed entries).

Member: phosphogluconate dehydratase (EC 4.2.1.12). Genes: edd (ATO7_07702, A0A1Y1SD23)
  6-phospho-D-gluconate = 2-dehydro-3-deoxy-6-phospho-D-gluconate + H2O [RHEA:17277]

Pathway: Entner-Doudoroff pathway (carbohydrate metabolism) in Oceanococcus atlanticus.
